Urate degradation in Arsenicitalea aurantiaca

Class: Purine metabolism. Proteins placed by automatic annotation (unreviewed entries).

Other members. Genes: puuE (EMQ25_02925, A0A433XLH1)
